Adenosylcobalamin biosynthesis in Pseudomonas palleroniana

Class: Cofactor biosynthesis. Proteins placed by automatic annotation (unreviewed entries).

Sub-pathway: precorrin-2 from uroporphyrinogen III
Step 1 of 1: uroporphyrinogen-III C-methyltransferase (EC 2.1.1.107); precorrin-2 dehydrogenase (EC 1.3.1.76); sirohydrochlorin ferrochelatase (EC 4.99.1.4). Genes: cobA (C9383_24925, A0A1H5NJK3)
  uroporphyrinogen III + 2 S-adenosyl-L-methionine = precorrin-2 + 2 S-adenosyl-L-homocysteine + H(+) [RHEA:32459]
  precorrin-2 + NAD(+) = sirohydrochlorin + NADH + 2 H(+) [RHEA:15613]
  siroheme + 2 H(+) = sirohydrochlorin + Fe(2+) [RHEA:24360]

Sub-pathway: cob(II)yrinate a,c-diamide from precorrin-2 (aerobic route)
Step 1 of 10: precorrin-2 C(20)-methyltransferase (EC 2.1.1.130). Genes: C9383_12735 (A0A1H5J8R5)
  precorrin-2 + S-adenosyl-L-methionine = precorrin-3A + S-adenosyl-L-homocysteine + H(+) [RHEA:16841]
Step 9 of 10: hydrogenobyrinic acid a,c-diamide synthase (glutamine-hydrolyzing) (EC 6.3.5.9). Genes: cobB (C9383_27790, A0A1H5N1H9)
  hydrogenobyrinate + 2 L-glutamine + 2 ATP + 2 H2O = hydrogenobyrinate a,c-diamide + 2 L-glutamate + 2 ADP + 2 phosphate + 2 H(+) [RHEA:12544]

Sub-pathway: adenosylcobalamin from cob(II)yrinate a,c-diamide
Step 2 of 7: corrinoid adenosyltransferase (EC 2.5.1.17). Genes: C9383_20745 (A0A1H5MAX8), cobO (C9383_27785, A0A1H5MZE6)
  2 cob(II)yrinate a,c diamide + reduced [electron-transfer flavoprotein] + 2 ATP = 2 adenosylcob(III)yrinate a,c-diamide + 2 triphosphate + oxidized [electron-transfer flavoprotein] + 3 H(+) [RHEA:11528]
  2 cob(II)alamin + reduced [electron-transfer flavoprotein] + 2 ATP = 2 adenosylcob(III)alamin + 2 triphosphate + oxidized [electron-transfer flavoprotein] + 3 H(+) [RHEA:28671]
Step 5 of 7: adenosylcobinamide-phosphate guanylyltransferase (EC 2.7.7.62); adenosylcobinamide kinase (EC 2.7.1.156). Genes: C9383_27815 (A0A1H5MZN0)
  adenosylcob(III)inamide phosphate + GTP + H(+) = adenosylcob(III)inamide-GDP + diphosphate [RHEA:22712]
  adenosylcob(III)inamide + ATP = adenosylcob(III)inamide phosphate + ADP + H(+) [RHEA:15769]
  adenosylcob(III)inamide + GTP = adenosylcob(III)inamide phosphate + GDP + H(+) [RHEA:15765]
Step 7 of 7: adenosylcobinamide-GDP ribazoletransferase (EC 2.7.8.26). Genes: cobS (C9383_27830, A0A1H5MZR6)
  alpha-ribazole + adenosylcob(III)inamide-GDP = adenosylcob(III)alamin + GMP + H(+) [RHEA:16049]
  alpha-ribazole 5'-phosphate + adenosylcob(III)inamide-GDP = adenosylcob(III)alamin 5'-phosphate + GMP + H(+) [RHEA:23560]

Not placed at a step:
Member: threonine-phosphate decarboxylase (EC 4.1.1.81). Genes: C9383_27805 (A0A1H5MZM7)
  O-phospho-L-threonine + H(+) = (R)-1-aminopropan-2-yl phosphate + CO2 [RHEA:11492]
Other members. Genes: cobJ (C9383_12730, A0A1H5J8J5), C9383_12740 (A0A1H5J8U6), C9383_12750 (A0A1H5J908), C9383_12755 (A0A1H5J919), cobD (C9383_27800, A0A1H5MZI9), cobQ (C9383_27810, A0A1H5MZQ9), cobM (C9383_17800, A0A1H5P4F8)
